Organism: Modicisalibacter muralis. Proteins placed by automatic annotation (unreviewed entries).

Sub-pathway: iminoaspartate from L-aspartate (oxidase route)
Step 1 of 1: L-aspartate oxidase (EC 1.4.3.16). Genes: SAMN05661010_00343 (A0A1G9FDK6)
  L-aspartate + O2 = iminosuccinate + H2O2 [RHEA:25876]

Sub-pathway: nicotinate D-ribonucleotide from nicotinate
Step 1 of 1: nicotinate phosphoribosyltransferase (EC 6.3.4.21). Genes: SAMN05661010_00813 (A0A1G9GS02)
  5-phospho-alpha-D-ribose 1-diphosphate + nicotinate + ATP + H2O = nicotinate beta-D-ribonucleotide + ADP + phosphate + diphosphate [RHEA:36163]

Sub-pathway: nicotinate D-ribonucleotide from quinolinate
Step 1 of 1: nicotinate-nucleotide diphosphorylase (carboxylating) (EC 2.4.2.19). Genes: SAMN05661010_01595 (A0A1G9JSH1), SAMN05661010_01629 (A0A1G9JV23)
  nicotinate beta-D-ribonucleotide + CO2 + diphosphate = quinolinate + 5-phospho-alpha-D-ribose 1-diphosphate + 2 H(+) [RHEA:12733]

Sub-pathway: deamido-NAD(+) from nicotinate D-ribonucleotide
Step 1 of 1: nicotinate-nucleotide adenylyltransferase (EC 2.7.7.18). Genes: nadD (SAMN05661010_02469, A0A1G9MQD7)
  nicotinate beta-D-ribonucleotide + ATP + H(+) = deamido-NAD(+) + diphosphate [RHEA:22860]

Sub-pathway: NAD(+) from deamido-NAD(+) (L-Gln route)
Step 1 of 1: NAD(+) synthase (glutamine-hydrolyzing) (EC 6.3.5.1). Genes: nadE (SAMN05661010_03378, A0A1G9QKG7)
  deamido-NAD(+) + L-glutamine + ATP + H2O = L-glutamate + AMP + diphosphate + NAD(+) + H(+) [RHEA:24384]

Not placed at a step:
Other members. Genes: SAMN05661010_01661 (A0A1G9JYA2)

Pathway: NAD(+) biosynthesis (cofactor biosynthesis) in Modicisalibacter muralis.
